Fatty acid beta-oxidation in Aurantibacter aestuarii

Class: Lipid metabolism. Proteins placed by automatic annotation (unreviewed entries).

Member: 3-hydroxyacyl-CoA dehydrogenase (EC 1.1.1.35). Genes: C7H52_12270 (A0A2T1N5B8)
  a (3S)-3-hydroxyacyl-CoA + NAD(+) = a 3-oxoacyl-CoA + NADH + H(+) [RHEA:22432]
